KBase model GCF_000196655.1: Valine, leucine and isoleucine degradation
Organism: Methanohalobium evestigatum Z-7303
3 reactions and 1 gene.
The model file names no subsystems; reactions are grouped by the subsystem or pathway that their identifiers have in BiGG, VMH, KEGG or MetaCyc, so a group may be only a fragment of its pathway.

- 2-Oxoglutarate + L-Isoleucine <-> L-Glutamate + 3MOP in the cytosol. L-Isoleucine:2-oxoglutarate aminotransferase (EC 2.6.1.42), encoded by ilvE.
- 2-Oxoglutarate + L-Valine <-> L-Glutamate + 3-Methyl-2-oxobutanoate in the cytosol. L-Valine:2-oxoglutarate aminotransferase (EC 2.6.1.42, 2.6.1.6), encoded by ilvE.
- 2-Oxoglutarate + L-Leucine <-> L-Glutamate + 4MOP in the cytosol. L-Leucine:2-oxoglutarate aminotransferase (EC 2.6.1.42, 2.6.1.6, 2.6.1.67), encoded by ilvE.